One subsystem of EMBL GEMs Micromonospora lupini str Lupac 08, a genome-scale metabolic model of Micromonospora lupini str Lupac 08: 115 reactions and 124 genes.
The model file names no subsystems; reactions are grouped by the subsystem or pathway that their identifiers have in BiGG, VMH, KEGG or MetaCyc, so a group may be only a fragment of its pathway.

- 5'-Deoxyadenosine + H2O => 5'-deoxyribose + Adenine in the cytosol. 5'-deoxyadenosine nuclosidase, no gene assigned.
- Chorismate + L-Glutamine => 4-amino-4-deoxychorismate + L-Glutamate in the cytosol. 4-amino-4-deoxychorismate synthase (EC 2.6.1.85), encoded by WP_007458999.1 and WP_007460323.1.
- 4-amino-4-deoxychorismate => 4-Aminobenzoate + H+ + Pyruvate in the cytosol. 4-aminobenzoate synthase (EC 4.1.3.38), no gene assigned.
- 4-Aminobenzoate + 6-hydroxymethyl-dihydropterin pyrophosphate => Dihydropteroate + Diphosphate in the cytosol. Dihydropteroate synthase (EC 2.5.1.15), encoded by WP_007455226.1 or WP_007466098.1.
- ATP + Dihydropteroate + L-Glutamate => ADP + 7,8-Dihydrofolate + H+ + Phosphate in the cytosol. Dihydrofolate synthase (EC 6.3.2.17), encoded by WP_007464092.1.
- 7,8-Dihydrofolate + H+ + NADPH <=> NADP+ + 5,6,7,8-Tetrahydrofolate in the cytosol. Dihydrofolate reductase (EC 1.5.1.3), no gene assigned.
- Glyceraldehyde 3-phosphate + H+ + Pyruvate => CO2 + 1-deoxy-D-xylulose 5-phosphate in the cytosol. 1-deoxy-D-xylulose 5-phosphate synthase (EC 2.2.1.7), encoded by WP_007456947.1.
- 1-deoxy-D-xylulose 5-phosphate + H+ + NADPH => 2-C-methyl-D-erythritol 4-phosphate + NADP+ in the cytosol. 1-deoxy-D-xylulose reductoisomerase (EC 1.1.1.267), encoded by WP_007456606.1.
- 2-C-methyl-D-erythritol 4-phosphate + CTP + H+ => 4-(cytidine 5'-diphospho)-2-C-methyl-D-erythritol + Diphosphate in the cytosol. 2-C-methyl-D-erythritol 4-phosphate cytidylyltransferase (EC 2.7.7.60), encoded by WP_007457824.1 or WP_007466024.1.
- 4-(cytidine 5'-diphospho)-2-C-methyl-D-erythritol + ATP => 2-phospho-4-(cytidine 5'-diphospho)-2-C-methyl-D-erythritol + ADP + H+ in the cytosol. 4-(cytidine 5'-diphospho)-2-C-methyl-D-erythritol kinase (EC 2.7.1.148), encoded by WP_007455386.1.
- 2-phospho-4-(cytidine 5'-diphospho)-2-C-methyl-D-erythritol => 2-C-methyl-D-erythritol 2,4-cyclodiphosphate + CMP in the cytosol. 2-C-methyl-D-erythritol 2,4-cyclodiphosphate synthase (EC 4.6.1.12), encoded by WP_007466023.1.
- 2-C-methyl-D-erythritol 2,4-cyclodiphosphate + NADH => 1-hydroxy-2-methyl-2-(E)-butenyl 4-diphosphate + H2O + NAD+ in the cytosol. 2C-methyl-D-erythritol 2,4 cyclodiphosphate dehydratase, encoded by WP_007456609.1.
- H+ + 1-hydroxy-2-methyl-2-(E)-butenyl 4-diphosphate + NADH => Dimethylallyl diphosphate + H2O + NAD+ in the cytosol. 1-hydroxy-2-methyl-2-(E)-butenyl 4-diphosphate reductase (dmpp) (EC 1.17.1.2), encoded by WP_007455659.1 or WP_007462801.1.
- Dimethylallyl diphosphate + Isopentenyl diphosphate => Geranyl diphosphate + Diphosphate in the cytosol. Dimethylallyltranstransferase (EC 2.5.1.1), encoded by WP_007454364.1 or WP_007456536.1 or WP_039905261.1.
- Geranyl diphosphate + Isopentenyl diphosphate => Farnesyl diphosphate + Diphosphate in the cytosol. Geranyltranstransferase (EC 2.5.1.10), encoded by WP_007454364.1 or WP_007454366.1 or WP_007455619.1 or WP_007456536.1 or WP_039905261.1.
- Farnesyl diphosphate + 5 Isopentenyl diphosphate => All-trans-Octaprenyl diphosphate + 5 Diphosphate in the cytosol. Octaprenyl pyrophosphate synthase (EC 2.5.1.90), encoded by WP_007454364.1 or WP_007456536.1 or WP_039906632.1.
- 1,4-Dihydroxy-2-naphthoate + H+ + All-trans-Octaprenyl diphosphate => 2-Demethylmenaquinol 8 + CO2 + Diphosphate in the cytosol. 1,4-dihydroxy-2-naphthoate octaprenyltransferase (EC 2.5.1.74), encoded by WP_007454511.1 and WP_007454514.1.
- 2-Demethylmenaquinol 8 + S-Adenosyl-L-methionine => S-Adenosyl-L-homocysteine + H+ + Menaquinol 8 in the cytosol. S-adenosylmethione:2-demthylmenaquinole methyltransferase (menaquinone 8) (EC 2.1.1.163), encoded by WP_007457326.1 or WP_007461107.1 or WP_007462803.1.
- Isopentenyl diphosphate <=> Dimethylallyl diphosphate in the cytosol. Isopentenyl-diphosphate D-isomerase (EC 5.3.3.2), encoded by WP_007454360.1 or WP_051065629.1.
- H+ + 1-hydroxy-2-methyl-2-(E)-butenyl 4-diphosphate + NADH => H2O + Isopentenyl diphosphate + NAD+ in the cytosol. 1-hydroxy-2-methyl-2-(E)-butenyl 4-diphosphate reductase (ipdp) (EC 1.17.1.2), encoded by WP_007455659.1 or WP_007462801.1.
- 1-deoxy-D-xylulose 5-phosphate + NAD+ + O-Phospho-4-hydroxy-L-threonine => CO2 + H+ + 2 H2O + NADH + Pyridoxine 5'-phosphate + Phosphate in the cytosol. Pyridoxine 5'-phosphate synthase, no gene assigned.
- O2 + Pyridoxine 5'-phosphate => Hydrogen peroxide + Pyridoxal 5'-phosphate in the cytosol. Pyridoxine 5'-phosphate oxidase (EC 1.4.3.5), encoded by WP_007455743.1 or WP_083915962.1.
- D-Alanine + Pyridoxal 5'-phosphate => Pyridoxamine 5'-phosphate + Pyruvate in the cytosol. D-alanine transaminase, encoded by WP_007460592.1 or WP_007464531.1.
- H2O + Pyridoxamine 5'-phosphate => Phosphate + Pyridoxamine in the cytosol. Hypothetical enyme (EC 3.1.3.74), encoded by WP_007462546.1.
- ATP + Pyridoxamine => ADP + H+ + Pyridoxamine 5'-phosphate in the cytosol. Pyridoxamine kinase (EC 2.7.1.35), encoded by WP_007459092.1.
- H2O + O2 + Pyridoxamine 5'-phosphate => Hydrogen peroxide + Ammonium + Pyridoxal 5'-phosphate in the cytosol. Pyridoxamine 5'-phosphate oxidase (EC 1.4.3.5), encoded by WP_083915962.1.
- L-Alanine + Pyridoxal 5'-phosphate => Pyridoxamine 5'-phosphate + Pyruvate in the cytosol. Alanine transaminase, encoded by WP_007460592.1 or WP_007464531.1.
- H2O + Pyridoxal 5'-phosphate => Phosphate + Pyridoxal in the cytosol. Pyridoxal 5-phosphate phosphatase (EC 3.1.3.74), encoded by WP_007453760.1 or WP_007459092.1 or WP_007462546.1.
- ATP + Pyridoxal => ADP + H+ + Pyridoxal 5'-phosphate in the cytosol. Pyridoxal kinase (EC 2.7.1.35), encoded by WP_007459092.1.
- H2O + Pyridoxine 5'-phosphate => Phosphate + Pyridoxine in the cytosol. Pyridoxine 5-phosphate phosphatase (EC 3.1.3.74), encoded by WP_007453760.1 or WP_007459092.1 or WP_007462546.1.
- ATP + Pyridoxine => ADP + H+ + Pyridoxine 5'-phosphate in the cytosol. Pyridoxine kinase (EC 2.7.1.35), encoded by WP_007459092.1.
- ATP + L-Cysteine + 1-deoxy-D-xylulose 5-phosphate + L-Tyrosine => 4-Methyl-5-(2-phosphoethyl)-thiazole + L-Alanine + AMP + CO2 + H+ + H2O + Diphosphate + 4-Hydroxy-benzyl alcohol in the cytosol. Thiazole phosphate synthesis, encoded by WP_007465206.1 or WP_039906937.1 or WP_083916087.1.
- 2-Methyl-4-amino-5-hydroxymethylpyrimidine diphosphate + 4-Methyl-5-(2-phosphoethyl)-thiazole + H+ => Diphosphate + Thiamin monophosphate in the cytosol. Thiamine-phosphate diphosphorylase (EC 2.5.1.3), encoded by WP_007465211.1 or WP_039906935.1.
- ATP + Thiamin monophosphate => ADP + Thiamine diphosphate in the cytosol. Thiamine-phosphate kinase (EC 2.7.4.16), encoded by WP_007456454.1.
- 2 H2O + Thiamine diphosphate => H+ + 2 Phosphate + Thiamin in the cytosol. Acidphosphatase (EC 3.1.3.2), encoded by WP_007465598.1.
- ATP + L-Glutamate + TRNA (Glu) => AMP + L-Glutamyl-tRNA(Glu) + Diphosphate in the cytosol. Glutamyl-tRNA synthetase (EC 6.1.1.24), encoded by WP_007463500.1.
- L-Glutamyl-tRNA(Glu) + H+ + NADPH => L-Glutamate 1-semialdehyde + NADP+ + TRNA (Glu) in the cytosol. Glutamyl-tRNA reductase (EC 1.2.1.70), encoded by WP_007465590.1.
- L-Glutamate 1-semialdehyde <=> 5-Amino-4-oxopentanoate in the cytosol. Glutamate-1-semialdehyde aminotransferase (EC 5.4.3.8), encoded by WP_007454494.1.
- 2 5-Amino-4-oxopentanoate => H+ + 2 H2O + Porphobilinogen in the cytosol. Porphobilinogen synthase (EC 4.2.1.24), encoded by WP_007465583.1.
- H2O + 4 Porphobilinogen => Hydroxymethylbilane + 4 Ammonium in the cytosol. Hydroxymethylbilane synthase (EC 4.3.1.8), encoded by WP_007453559.1 or WP_007465587.1.
- Hydroxymethylbilane => H2O + Uroporphyrinogen III in the cytosol. Uroporphyrinogen-III synthase (EC 4.2.1.75), encoded by WP_007465585.1.
- 2 S-Adenosyl-L-methionine + Uroporphyrinogen III => 2 S-Adenosyl-L-homocysteine + Dihydrosirohydrochlorin + H+ in the cytosol. Uroporphyrinogen methyltransferase (EC 2.1.1.107), encoded by WP_007464232.1.
- Dihydrosirohydrochlorin + NAD+ => H+ + NADH + Sirohydrochlorin in the cytosol. Sirohydrochlorin dehydrogenase (NAD) (EC 1.3.1.76), encoded by WP_007464232.1.
- Fe2+ + Sirohydrochlorin => 3 H+ + Siroheme in the cytosol. Sirohydrochlorin ferrochelatase (EC 4.99.1.4), encoded by WP_007464232.1.
- Dihydrosirohydrochlorin + NAD+ => H+ + NADH + Sirohydrochlorin 2 in the cytosol. SHCHD3, encoded by WP_007464232.1.
- 4 H+ + Uroporphyrinogen III => 4 CO2 + Coproporphyrinogen III in the cytosol. Uroporphyrinogen decarboxylase (uroporphyrinogen III) (EC 4.1.1.37), encoded by WP_007456980.1.
- Coproporphyrinogen III + 2 H+ + O2 => 2 CO2 + 2 H2O + Protoporphyrinogen IX in the cytosol. Coproporphyrinogen oxidase (O2 required) (EC 1.3.3.3), encoded by WP_007463974.1.
- 1.5 O2 + Protoporphyrinogen IX => 3 H2O + Protoporphyrin in the cytosol. Protoporphyrinogen oxidase (aerobic) (EC 1.3.3.4), encoded by WP_007456982.1 or WP_007463777.1 or WP_007464542.1.
- Fe2+ + Protoporphyrin => 2 H+ + Protoheme in the cytosol. Ferrochelatase (EC 4.99.1.1), encoded by WP_007462548.1.
- L-Glutamate + 2-Oxo-3-hydroxy-4-phosphobutanoate <=> 2-Oxoglutarate + O-Phospho-4-hydroxy-L-threonine in the cytosol. O-Phospho-4-hydroxy-L-threonine:2-oxoglutarate aminotransferase (EC 2.6.1.52), encoded by WP_007454835.1.
- H2O + O-Phospho-4-hydroxy-L-threonine => 4-Hydroxy-L-threonine + Phosphate in the cytosol. 4-Hydroxy-L-threonine synthase (EC 4.2.3.1), encoded by WP_007464554.1.
- 4-Hydroxy-L-threonine + ATP => ADP + H+ + O-Phospho-4-hydroxy-L-threonine in the cytosol. 4-Hydroxy-L-threonine kinase (EC 2.7.1), no gene assigned.
- 5-amino-1-(5-phospho-D-ribosyl)imidazole + H2O => 4-Amino-2-methyl-5-phosphomethylpyrimidine + 2 Formate + 4 H+ in the cytosol. 4-amino-2-methyl-5-phosphomethylpyrimidine synthetase, encoded by WP_007465199.1.
- 4-Amino-2-methyl-5-phosphomethylpyrimidine + ATP => 2-Methyl-4-amino-5-hydroxymethylpyrimidine diphosphate + ADP in the cytosol. Phosphomethylpyrimidine kinase (EC 2.7.4.7), encoded by WP_039906935.1.
- 2-Methyl-4-amino-5-hydroxymethylpyrimidine diphosphate + H2O => 4-Amino-2-methyl-5-phosphomethylpyrimidine + H+ + Phosphate in the cytosol. 2-Methyl-4-amino-5-hydroxymethylpyrimidine diphosphatase, encoded by WP_007453758.1.
- 5-amino-1-(5-phospho-D-ribosyl)imidazole + H2O + NAD+ => 4-Amino-2-methyl-5-phosphomethylpyrimidine + 2 Formate + 3 H+ + NADH in the cytosol. 4-amino-2-methyl-5-phosphomethylpyrimidine synthetase, encoded by WP_007465199.1.
- L-Aspartate + H+ => Beta-Alanine + CO2 in the cytosol. Aspartate 1-decarboxylase (EC 4.1.1.15), encoded by WP_007461035.1 or WP_007466064.1.
- Beta-Alanine + ATP + (R)-Pantoate => AMP + H+ + (R)-Pantothenate + Diphosphate in the cytosol. Pantothenate synthase (EC 6.3.2.1), encoded by WP_007466065.1.
- ATP + (R)-Pantothenate => D-4'-Phosphopantothenate + ADP + H+ in the cytosol. Pantothenate kinase (EC 2.7.1.33), encoded by WP_007466060.1.
- D-4'-Phosphopantothenate + CTP + L-Cysteine => N-((R)-4-Phosphopantothenoyl)-L-cysteine + CMP + H+ + Diphosphate in the cytosol. Phosphopantothenate-cysteine ligase (EC 6.3.2.5), encoded by WP_007458379.1 or WP_007463418.1.
- N-((R)-4-Phosphopantothenoyl)-L-cysteine + H+ => CO2 + Pantetheine 4'-phosphate in the cytosol. Phosphopantothenoylcysteine decarboxylase (EC 4.1.1.36), encoded by WP_007455963.1 or WP_007458379.1 or WP_007463418.1.
- ATP + H+ + Pantetheine 4'-phosphate => Dephospho-CoA + Diphosphate in the cytosol. Pantetheine-phosphate adenylyltransferase (EC 2.7.7.3), encoded by WP_007460988.1 or WP_039905612.1.
- ATP + Dephospho-CoA => ADP + CoA + H+ in the cytosol. Dephospho-CoA kinase (EC 2.7.1.24), encoded by WP_039908745.1.
- L-Aspartate + Fumarate => H+ + Iminoaspartate + Succinate in the cytosol. L-aspartate oxidase (EC 1.5.99), encoded by WP_007466062.1.
- Dihydroxyacetone phosphate + Iminoaspartate => 2 H2O + Phosphate + Quinolinate in the cytosol. Quinolinate synthase (EC 2.5.1.72), encoded by WP_039906649.1.
- 2 H+ + 5-Phospho-alpha-D-ribose 1-diphosphate + Quinolinate => CO2 + Nicotinate D-ribonucleotide + Diphosphate in the cytosol. Nicotinate-nucleotide diphosphorylase (carboxylating) (EC 2.4.2.19), encoded by WP_007466061.1.
- L-Cysteine + Dethiobiotin => L-Alanine + Biotin + 2 H+ in the cytosol. Biotin synthase (ala-L producing), encoded by WP_007457086.1.
- Dethiobiotin + 2 Sulfur <=> Biotin + Hydrogen sulfide in the cytosol. Biotin synthase (EC 2.8.1.6), encoded by WP_007457086.1.
- ATP + Cobinamide + H+ <=> Adenosyl cobinamide + Inorganic triphosphate in the cytosol. Cobinamide adenyltransferase (EC 2.5.1.17), encoded by WP_007460718.1.
- ATP + Cob(I)alamin + H+ <=> Adenosylcobalamin + Inorganic triphosphate in the cytosol. Cob(I)alamin adenosyltransferase (EC 2.5.1.17), encoded by WP_007460718.1.
- ATP + Cobinamide + H2O => Adenosyl cobinamide + Phosphate + Diphosphate in the cytosol. Cobinamide adenyltransferase, no gene assigned.
- ATP + Cob(I)alamin + H2O => Adenosylcobalamin + Phosphate + Diphosphate in the cytosol. Cob(I)alamin adenosyltransferase (EC 2.5.1.17), no gene assigned.
- D-Ribulose 5-phosphate => 3,4-dihydroxy-2-butanone 4-phosphate + Formate + H+ in the cytosol. 3,4-Dihydroxy-2-butanone-4-phosphate synthase (EC 4.1.99.12), encoded by WP_007461080.1.
- 4-(1-D-Ribitylamino)-5-aminouracil + 3,4-dihydroxy-2-butanone 4-phosphate => 6,7-Dimethyl-8-(1-D-ribityl)lumazine + 2 H2O + Phosphate in the cytosol. Riboflavin synthase (EC 2.5.1.78), encoded by WP_007458397.1 and WP_039905935.1.
- 2 6,7-Dimethyl-8-(1-D-ribityl)lumazine => 4-(1-D-Ribitylamino)-5-aminouracil + Riboflavin in the cytosol. Riboflavin synthase (EC 2.5.1.9), encoded by WP_007458397.1 and WP_039905935.1.
- ATP + Riboflavin => ADP + FMN + H+ in the cytosol. Riboflavin kinase (EC 2.7.1.26), encoded by WP_007456697.1 or WP_039908208.1.
- ATP + FMN + H+ => FAD + Diphosphate in the cytosol. FMN adenylyltransferase (EC 2.7.7.2), encoded by WP_007456697.1.
- FMN + H+ + NADH => Reduced FMN + NAD+ in the cytosol. FMN reductase (EC 1.5.1.42), encoded by WP_007458466.1 or WP_007460234.1 or WP_007461025.1 or WP_007462115.1.
- FMN + H+ + NADPH => Reduced FMN + NADP+ in the cytosol. FMN reductase (EC 1.5.1.39), encoded by WP_007458466.1 or WP_007460234.1 or WP_007461025.1.
- D-Erythrose 4-phosphate + H2O + NAD+ <=> 4-Phospho-D-erythronate + 2 H+ + NADH in the cytosol. Erythrose 4-phosphate dehydrogenase (EC 1.2.1.72), no gene assigned.
- 4-Phospho-D-erythronate + NAD+ <=> H+ + NADH + 2-Oxo-3-hydroxy-4-phosphobutanoate in the cytosol. Erythronate 4-phosphate (4per) dehydrogenase (EC 1.1.1.290), no gene assigned.
- Oxidized glutathione + H+ + NADPH <=> 2 Reduced glutathione + NADP+ in the cytosol. Glutathione oxidoreductase (EC 1.8.1.7), no gene assigned.
- GTP + H2O => 2-Amino-4-hydroxy-6-(erythro-1,2,3-trihydroxypropyl)dihydropteridine triphosphate + Formate + H+ in the cytosol. GTP cyclohydrolase I (EC 3.5.4.16), encoded by WP_007458680.1 or WP_039907063.1.
- 2-Amino-4-hydroxy-6-(erythro-1,2,3-trihydroxypropyl)dihydropteridine triphosphate + H2O => Dihydroneopterin monophosphate + H+ + Diphosphate in the cytosol. Dihydroneopterin triphosphate pyrophosphatase (EC 3.6.1.67), encoded by WP_007458107.1 or WP_007459277.1 or WP_007464923.1 or WP_007465440.1 or WP_039906906.1 or WP_083915886.1.
- Dihydroneopterin monophosphate + H2O => Dihydroneopterin + Phosphate in the cytosol. Dihydroneopterin monophosphate dephosphorylase (EC 3.6.1.-), encoded by WP_007453558.1 or WP_007458107.1 or WP_007465440.1.
- Dihydroneopterin <=> 6-hydroxymethyl dihydropterin + Glycolaldehyde in the cytosol. Dihydroneopterin aldolase reversible (EC 4.1.2.25), encoded by WP_007466096.1.
- 6-hydroxymethyl dihydropterin + ATP => 6-hydroxymethyl-dihydropterin pyrophosphate + AMP + H+ in the cytosol. 6-hydroxymethyl-dihydropterin pyrophosphokinase (EC 2.7.6.3), no gene assigned.
- GTP + 3 H2O => 2,5-Diamino-6-(ribosylamino)-4-(3H)-pyrimidinone 5'-phosphate + Formate + 2 H+ + Diphosphate in the cytosol. GTP cyclohydrolase II (25drapp) (EC 3.5.4.25), encoded by WP_007461080.1.
- 2,5-Diamino-6-(ribosylamino)-4-(3H)-pyrimidinone 5'-phosphate + H+ + H2O => 5-Amino-6-(5'-phosphoribosylamino)uracil + Ammonium in the cytosol. Diaminohydroxyphosphoribosylaminopryrimidine deaminase (25drapp) (EC 3.5.4.26), encoded by WP_007458396.1.
- 5-Amino-6-(5'-phosphoribosylamino)uracil + H+ + NADPH => 5-Amino-6-(5'-phosphoribitylamino)uracil + NADP+ in the cytosol. 5-amino-6-(5-phosphoribosylamino)uracil reductase (EC 1.1.1.193), encoded by WP_007457047.1 or WP_007458396.1.
- 5-Amino-6-(5'-phosphoribitylamino)uracil + H2O => 4-(1-D-Ribitylamino)-5-aminouracil + Phosphate in the cytosol. Pyrimidine phosphatase (EC 3.1.3.-), no gene assigned.
- ATP + GTP => AMP + Guanosine 3'-diphosphate 5'-triphosphate + H+ in the cytosol. GTP diphosphokinase (EC 2.7.6.5), encoded by WP_007458279.1.
- Guanosine 3'-diphosphate 5'-triphosphate + H2O => GTP + Diphosphate in the cytosol. Guanosine 3'-diphosphate 5'-triphosphate 3'-diphosphatase (EC 3.1.7.2), encoded by WP_007455674.1.
- Guanosine 3'-diphosphate 5'-triphosphate + H2O => H+ + Phosphate + Guanosine 3',5'-bis(diphosphate) in the cytosol. Guanosine-5'-triphosphate,3'-diphosphate diphosphatase (EC 3.6.1.40), encoded by WP_039905462.1.
- H2O + Guanosine 3',5'-bis(diphosphate) => GDP + Diphosphate in the cytosol. Guanosine-3',5'-bis(diphosphate) 3'-diphosphatase (EC 3.1.7.2), encoded by WP_007455674.1.
- 4-Methyl-5-(2-hydroxyethyl)-thiazole + ATP => 4-Methyl-5-(2-phosphoethyl)-thiazole + ADP + H+ in the cytosol. Hydroxyethylthiazole kinase (EC 2.7.1.50), no gene assigned.
- 4-Amino-5-hydroxymethyl-2-methylpyrimidine + ATP => 4-Amino-2-methyl-5-phosphomethylpyrimidine + ADP + H+ in the cytosol. Hydroxymethylpyrimidine kinase (ATP) (EC 2.7.1.49), encoded by WP_007459092.1 or WP_039906935.1.
- Chorismate <=> Isochorismate in the cytosol. Isochorismate synthase (EC 5.4.4.2), no gene assigned.
- H2O + Isochorismate => 2,3-Dihydro-2,3-dihydroxybenzoate + Pyruvate in the cytosol. Isochorismatase (EC 3.3.2.1), encoded by WP_007455965.1.
- 2,3-Dihydro-2,3-dihydroxybenzoate + NAD+ <=> 2,3-Dihydroxybenzoate + H+ + NADH in the cytosol. 2,3-dihydro-2,3-dihydroxybenzoate dehydrogenase (EC 1.3.1.28), encoded by WP_007457707.1 or WP_007459617.1 or WP_007464351.1.
- 2,3-Dihydroxybenzoate + ATP + H+ => (2,3-Dihydroxybenzoyl)adenylate + Diphosphate in the cytosol. 2,3-dihydroxybenzoate adenylate synthase (EC 2.7.7.58), encoded by WP_007457797.1 or WP_007460190.1 or WP_007460619.1.
- 3 (2,3-Dihydroxybenzoyl)adenylate + 3 L-seryl-AMP => 6 AMP + Enterochelin + 9 H+ in the cytosol. Enterochelin synthase, encoded by WP_007455347.1 or WP_007460057.1.
- 2,3-Dihydroxybenzoate + ATP => (2,3-Dihydroxybenzoyl)adenylate + Diphosphate in the cytosol. 2,3-dihydroxybenzoate adenylate synthase (EC 2.7.7.58), encoded by WP_007460619.1.
- 3-Methyl-2-oxobutanoate + H2O + 5,10-Methylenetetrahydrofolate => 2-Dehydropantoate + 5,6,7,8-Tetrahydrofolate in the cytosol. 3-methyl-2-oxobutanoate hydroxymethyltransferase (EC 2.1.2.11), encoded by WP_007463321.1.
- 2-Dehydropantoate + H+ + NADPH => NADP+ + (R)-Pantoate in the cytosol. 2-dehydropantoate 2-reductase (EC 1.1.1.169), encoded by WP_007455589.1 or WP_007456366.1.
- H2O + NAD+ => AMP + 2 H+ + NMN in the cytosol. NAD diphosphatase (EC 3.6.1.9), encoded by WP_007464816.1 or WP_007466334.1 or WP_039905577.1.
- ATP + H+ + NMN => NAD+ + Diphosphate in the cytosol. Nicotinamide-nucleotide adenylyltransferase (EC 2.7.7.18), encoded by WP_007462788.1.
- ATP + NAD+ => ADP + H+ + NADP+ in the cytosol. NAD kinase (EC 2.7.1.23), encoded by WP_007457880.1 or WP_039907907.1.
- H2O + NAD+ => ADPribose + H+ + Nicotinamide in the cytosol. NAD nucleosidase (EC 3.5.1.-), no gene assigned.
- H2O + Nicotinamide => Nicotinate + Ammonium in the cytosol. Nicotinamidase (EC 3.5.1.19), encoded by WP_007456098.1.
- ATP + H2O + Nicotinate + 5-Phospho-alpha-D-ribose 1-diphosphate => ADP + Nicotinate D-ribonucleotide + Phosphate + Diphosphate in the cytosol. Nicotinic acid mononucleotide pyrophosphorylase (EC 6.3.4.21), encoded by WP_007456100.1.
- ATP + Deamino-NAD+ + Ammonium => AMP + H+ + NAD+ + Diphosphate in the cytosol. NAD synthase (nh3) (EC 6.3.1.5), encoded by WP_007463318.1.
- H2O + NMN => Phosphate + N Ribosylnicotinamide C11H15N2O5 in the extracellular space. Nmn hydrolysis (EC 3.1.3.5), encoded by WP_007458684.1.
- ATP + N Ribosylnicotinamide C11H15N2O5 => ADP + H+ + NMN in the cytosol. Ribosylnicotinamide kinase (EC 2.7.1.22), encoded by WP_007460282.1.
- ATP + H+ + L-Serine <=> Diphosphate + L-seryl-AMP in the cytosol. (L-seryl)adenylate synthase, encoded by WP_007461666.1 or WP_007463620.1 or WP_007463631.1.

Genes: WP_007453758.1, WP_007464554.1, WP_007458999.1, WP_007460323.1, WP_007460592.1, WP_007464531.1, WP_007457326.1, WP_007461107.1, WP_007462803.1, WP_007465199.1, WP_007457047.1, WP_007458396.1, WP_007461035.1, WP_007466064.1, WP_007466062.1, WP_007457086.1, WP_007460718.1, WP_007455386.1, WP_007463974.1, WP_007461080.1, WP_007457707.1, WP_007459617.1, WP_007464351.1, WP_007457797.1, WP_007460190.1, WP_007460619.1, WP_007464092.1, WP_007454511.1, WP_007454514.1, WP_007466096.1, WP_007455226.1, WP_007466098.1, WP_007454364.1, WP_007456536.1, WP_039905261.1, WP_007455659.1, WP_007462801.1, WP_007453558.1, WP_007458107.1, WP_007465440.1, WP_007459277.1, WP_007464923.1, WP_039906906.1, WP_083915886.1, WP_039908745.1, WP_007455589.1, WP_007456366.1, WP_007456606.1, WP_007456947.1, WP_007455347.1, WP_007460057.1, WP_007462548.1, WP_007456697.1, WP_007458466.1, WP_007460234.1, WP_007461025.1, WP_007462115.1, WP_007454494.1, WP_007455674.1, WP_007465590.1, WP_007463500.1, WP_007454366.1, WP_007455619.1, WP_007458680.1, WP_039907063.1, WP_039905462.1, WP_007458279.1, WP_007453559.1, WP_007465587.1, WP_007459092.1, WP_039906935.1, WP_007462546.1, WP_007455965.1, WP_007454360.1, WP_051065629.1, WP_007456609.1, WP_007466023.1, WP_007457824.1, WP_007466024.1, WP_007463321.1, WP_007464816.1, WP_007466334.1, WP_039905577.1, WP_007457880.1, WP_039907907.1, WP_007463318.1, WP_007456100.1, WP_007462788.1, WP_007458684.1, WP_007456098.1, WP_007466061.1, WP_039906632.1, WP_007454835.1, WP_007466065.1, WP_007455743.1, WP_083915962.1, WP_007453760.1, WP_007466060.1, WP_007465583.1, WP_007455963.1, WP_007458379.1, WP_007463418.1, WP_007456982.1, WP_007463777.1, WP_007464542.1, WP_007460988.1, WP_039905612.1, WP_039906649.1, WP_039908208.1, WP_007458397.1, WP_039905935.1, WP_007460282.1, WP_007461666.1, WP_007463620.1, WP_007463631.1, WP_007464232.1, WP_007465598.1, WP_007465206.1, WP_039906937.1, WP_083916087.1, WP_007456454.1, WP_007465211.1, WP_007465585.1, WP_007456980.1

Subsystem: Cofactor and Prosthetic Group Biosynthesis